Vitamins and Cofactor Biosynthesis in Nocardia arthritidis NBRC 100137
Subsystem of EMBL GEMs Nocardia arthritidis NBRC 100137, a genome-scale metabolic model of Nocardia arthritidis NBRC 100137. It holds 6 reactions and 5 genes.
The model file names no subsystems; reactions are grouped by the subsystem or pathway that their identifiers have in BiGG, VMH, KEGG or MetaCyc, so a group may be only a fragment of its pathway.

1. Acyl Carrier Protein Synthase (ACPS), EC 3.6.1.-
   CoA + H2O => 2 H+ + Pantetheine 4'-phosphate + Adenosine 3',5'-bisphosphate  (cytosol)
   Genes: WP_063052028.1

2. Hydroxymethylpyrimidine kinase (CTP) (HMPK2)
   4-Amino-5-hydroxymethyl-2-methylpyrimidine + CTP => 4-Amino-2-methyl-5-phosphomethylpyrimidine + CDP + H+  (cytosol)
   Genes: WP_063048372.1 or WP_063049580.1

3. Hydroxymethylpyrimidine kinase (UTP) (HMPK3)
   4-Amino-5-hydroxymethyl-2-methylpyrimidine + UTP => 4-Amino-2-methyl-5-phosphomethylpyrimidine + H+ + UDP  (cytosol)
   Genes: WP_063048372.1 or WP_063049580.1

4. Hydroxymethylpyrimidine kinase (GTP) (HMPK4)
   4-Amino-5-hydroxymethyl-2-methylpyrimidine + GTP => 4-Amino-2-methyl-5-phosphomethylpyrimidine + GDP + H+  (cytosol)
   Genes: WP_063048372.1 or WP_063049580.1

5. 2C-methyl-D-erythritol 2,4 cyclodiphosphate dehydratase (MECDPDH4)
   2-C-methyl-D-erythritol 2,4-cyclodiphosphate + H+ + Ferredoxin (reduced form 4:2) => 1-hydroxy-2-methyl-2-(E)-butenyl 4-diphosphate + H2O + Ferredoxin (oxidized form 4:2)  (cytosol)
   Genes: WP_063050694.1

6. Phosphopantothenate-cysteine ligase (PPNCL), EC 6.3.2.5
   D-4'-Phosphopantothenate + CTP + L-Cysteine => N-((R)-4-Phosphopantothenoyl)-L-cysteine + CDP + H+ + Phosphate  (cytosol)
   Genes: WP_062973598.1

Genes: WP_063052028.1, WP_063048372.1, WP_063049580.1, WP_063050694.1, WP_062973598.1